brassinosteroid biosynthesis III

Organism: Zea mays M162W
Source: MaizeGDB_E2P2_M162W E2P2 pathway table (computationally predicted pathway/genome database)

Steps:
1. campesterol => campest-4-en-3β-ol (EC 5.3.3.1; RXN-709)
   no enzyme is linked to this step in the database
2. campest-4-en-3β-ol + NAD+ => campest-4-en-3-one + NADH + H+ (EC 1.1.1.357; RXN-710)
   no enzyme is linked to this step in the database
3. campesterol + NAD+ => campest-5-en-3-one + NADH (EC 1.1.1.145; RXN-4262)
   enzyme: 3beta-hydroxy-Delta(5)-steroid dehydrogenase, encoded by Zm00033ab066640, Zm00033ab121780, Zm00033ab121800
4. campest-5-en-3-one => campest-4-en-3-one (EC 5.3.3.1; RXN-4263)
   no enzyme is linked to this step in the database
5. campesterol + NAD(P)+ => campest-4-en-3-one + NAD(P)H (EC 1.1.1.51; RXN-4264)
   enzyme: 3(or 17)beta-hydroxysteroid dehydrogenase, encoded by Zm00033ab066640, Zm00033ab121780, Zm00033ab121800
6. H+ + campest-4-en-3-one + NADPH => (5α)-campestan-3-one + NADP+ (EC 1.3.1; RXN-711)
   no enzyme is linked to this step in the database
   follows step 2, 4

Genes (3): Zm00033ab066640, Zm00033ab121780, Zm00033ab121800

Identifier: PWY-2602
Synonyms: campesterol degradation; campest-4-en-3-one biosynthesis
Pathway class: Brassinosteroid Biosynthesis
Linked pathways: (5α)-campestan-3-one -> brassinosteroid biosynthesis I
Evidence in the reference record: experimental
References: PMID 10398719, 15286289, 10550629, 2243100, 13276386

Summary (from the reference record of this pathway):
The conversion of campesterol to campest-4-en-3-one is thought to be a two-step process in Arabidopsis occuring via the formation of campest-4-en-3β-ol [PMID 10398719]. Enzymes that catalyze the conversion from 3β-hydroxy-Δ5-6-steroid to 3-oxo-Δ4-5 isomerase have been reported in bacteria and mammals. In bacteria the conversion requires two separate enzymes [PMID 13276386] whereas in mammals both enzymatic activities seems to reside in one single protein [PMID 2243100]. Although the two-step conversion is generally thought to occur through a primary oxidation step followed by the rearrangement of the double bond, the opposite succession of event has not been dismissed.
